RNA processing > messenger ribonucleoparticle (mRNP) export
Avicennia marina, MapMan bin assignment (PLAZA 5.0)

Identifier: 16.10
Parent bin: RNA processing
Child terms with annotated genes: RNA processing > messenger ribonucleoparticle (mRNP) export > TREX/THO mRNP trafficking complex (22); RNA processing > messenger ribonucleoparticle (mRNP) export > TREX-2 mRNP trafficking complex (7); RNA processing > messenger ribonucleoparticle (mRNP) export > mRNP remodeling (5)

RNA processing > messenger ribonucleoparticle (mRNP) export > TREX/THO mRNP trafficking complex (22):
MSTRG.10292 MSTRG.10542 MSTRG.11623 MSTRG.11919 MSTRG.12642 MSTRG.12677 MSTRG.13667 MSTRG.14091 MSTRG.14516 MSTRG.16978 MSTRG.17839 MSTRG.18479 MSTRG.2079 MSTRG.2114 MSTRG.24335 MSTRG.25087 MSTRG.25681 MSTRG.26002 MSTRG.2616 MSTRG.5708 MSTRG.6841 MSTRG.9433

RNA processing > messenger ribonucleoparticle (mRNP) export > TREX-2 mRNP trafficking complex (7):
- MSTRG.5083
- MSTRG.3973
- MSTRG.8233
- MSTRG.23234
- MSTRG.312
- MSTRG.311
- MSTRG.17774

RNA processing > messenger ribonucleoparticle (mRNP) export > mRNP remodeling (5):
MSTRG.12811 MSTRG.19210 MSTRG.553 MSTRG.929 MSTRG.930
